D-ribose degradation in Pseudocercospora fijiensis CIRAD86

Class: Carbohydrate metabolism. Proteins placed by automatic annotation (unreviewed entries).

Sub-pathway: D-ribose 5-phosphate from beta-D-ribopyranose
Step 2 of 2: ribokinase (EC 2.7.1.15). Genes: MYCFIDRAFT_65226 (M3AYH8)
  D-ribose + ATP = D-ribose 5-phosphate + ADP + H(+) [RHEA:13697]
